Regulon: Bradi2g30695 targets
Species: Brachypodium distachyon
Database: PlantRegMap
Method: promoter motif matches that lie in conserved elements or pass the FunTFBS conservation filter

Targets with a functional binding site (FunTFBS) (11):
Bradi2g03624, Bradi2g08690, Bradi3g27246, Bradi5g26958, Bradi3g42670, Bradi1g25480, Bradi2g54690, Bradi1g52000, Bradi1g24850, Bradi3g29465, Bradi2g27320

Targets with a motif in a conserved element (43):
Bradi1g01965, Bradi1g03690, Bradi1g15650, Bradi1g25090, Bradi1g25622, Bradi1g25630, Bradi1g25890, Bradi1g29210, Bradi1g45790, Bradi1g49130, Bradi1g55250, Bradi1g55780, Bradi1g65952, Bradi1g65955, Bradi1g66200, Bradi1g73806, Bradi2g08174, Bradi2g08700, Bradi2g11140, Bradi2g15405, Bradi2g25710, Bradi2g36785, Bradi2g39480, Bradi2g47491, Bradi2g53200,
Bradi2g55310, Bradi2g60980, Bradi2g61030, Bradi3g06190, Bradi3g21140, Bradi3g38120, Bradi3g48520, Bradi3g57040, Bradi4g02980, Bradi4g09257, Bradi4g32027, Bradi4g33474, Bradi4g37147, Bradi4g42112, Bradi5g10640, Bradi5g10956, Bradi5g12395, Bradi5g14940
